L-lysine biosynthesis via DAP pathway in Helicobacter macacae MIT 99-5501

Class: Amino-acid biosynthesis. Proteins placed by automatic annotation (unreviewed entries).

Sub-pathway: (S)-tetrahydrodipicolinate from L-aspartate
Step 1 of 4: aspartate kinase (EC 2.7.2.4). Genes: HMPREF2086_00484 (V8CCR8)
  L-aspartate + ATP = 4-phospho-L-aspartate + ADP [RHEA:23776]
Step 2 of 4: aspartate-semialdehyde dehydrogenase (EC 1.2.1.11). Genes: asd (HMPREF2086_00932, V8C9U3)
  L-aspartate 4-semialdehyde + phosphate + NADP(+) = 4-phospho-L-aspartate + NADPH + H(+) [RHEA:24284]
Step 3 of 4: 4-hydroxy-tetrahydrodipicolinate synthase (EC 4.3.3.7). Genes: dapA (HMPREF2086_00090, V8CDF0)
  L-aspartate 4-semialdehyde + pyruvate = (2S,4S)-4-hydroxy-2,3,4,5-tetrahydrodipicolinate + H2O + H(+) [RHEA:34171]
Step 4 of 4: 4-hydroxy-tetrahydrodipicolinate reductase (EC 1.17.1.8). Genes: dapB (HMPREF2086_00354, V8CCE9)
  (S)-2,3,4,5-tetrahydrodipicolinate + NADP(+) + H2O = (2S,4S)-4-hydroxy-2,3,4,5-tetrahydrodipicolinate + NADPH + H(+) [RHEA:35331]
  (S)-2,3,4,5-tetrahydrodipicolinate + NAD(+) + H2O = (2S,4S)-4-hydroxy-2,3,4,5-tetrahydrodipicolinate + NADH + H(+) [RHEA:35323]

Sub-pathway: DL-2,6-diaminopimelate from LL-2,6-diaminopimelate
Step 1 of 1: diaminopimelate epimerase (EC 5.1.1.7). Genes: dapF (HMPREF2086_00084, V8CCK0)
  (2S,6S)-2,6-diaminopimelate = meso-2,6-diaminopimelate [RHEA:15393]

Sub-pathway: L-lysine from DL-2,6-diaminopimelate
Step 1 of 1: diaminopimelate decarboxylase (EC 4.1.1.20). Genes: lysA (HMPREF2086_00833, V8CBI9)
  meso-2,6-diaminopimelate + H(+) = L-lysine + CO2 [RHEA:15101]

Not placed at a step:
Other members. Genes: HMPREF2086_00116 (V8CCF3)
